Polypeptide chain elongation in Mucor circinelloides 1006PhL

Class: Protein biosynthesis. Proteins placed by automatic annotation (unreviewed entries).

Member. Genes: HMPREF1544_10001 (S2J533), HMPREF1544_00146 (S2JX69), HMPREF1544_01599 (S2K7V7)
  ATP + H2O = ADP + phosphate + H(+) [RHEA:13065]
Other members. Genes: MEF1 (HMPREF1544_01393, S2JT66)
